Efferocytosis - Anolis carolinensis (green anole)
KEGG pathway acs04148
Organism: Anolis carolinensis (green anole) (Eukaryotes > Animals > Reptiles > Squamata)
Derived from the reference map by orthology, which does not show that the pathway is active here.
Class: Cellular Processes > Transport and catabolism

## Interactions and regulation (reference wiring, genes placed by orthology)
* casp3 activates xkr9 group (xkr9, xkr7, xkr6, xkr4).
* casp3 inhibits atp8a2 group (atp8a2, atp8a1, atp11a, atp11b, atp11c).
* xkr9 group binds bsg.
* xkr9 group changes state to Phosphatidylserine.
* Phosphatidylserine binds mfge8, gas6, pros1, adgrb1, timd4 and stab1/stab2.
* mfge8 binds itgav.
* itgav binds itgb3/itgb5.
* itgb3/itgb5 binds ptk2.
* gas6 binds mertk, axl and tyro3.
* mertk indirectly activates mapk1/mapk3.
* mapk1/mapk3 indirectly induces expression of ptgs2 and atp2a1/atp2a2.
* ptgs2 indirectly activates Prostaglandin E2.
* Prostaglandin E2 activates ptger2/ptger4.
* ptger2/ptger4 indirectly activates creb1.
* creb1 induces expression of tgfb1.
* atp2a1/atp2a2 indirectly inhibits camk2d group (camk2d, camk2b, camk2g, camk2a).
* camk2d group phosphorylates mapk12 group (mapk12, mapk11, mapk13, mapk14).
* mapk12 group phosphorylates mapkapk2.
* mapkapk2 changes state to alox5 (phosphorylation).
* axl binds elmo1.
* elmo1 binds dock1.
* dock1 activates rac1.
* rac1 activates abca1.
* tyro3 binds elmo1.
* pros1 binds mertk and tyro3.
* adgrb1 binds elmo1.
* timd4 activates rac1.
* stab1/stab2 binds gulp1.
* gulp1 activates rac1.
* atp8a2 group binds cdc50a/cdc50b.
* atp8a2 group changes state to Phosphatidylserine.
* ATP binds p2ry6/p2ry12.
* UTP binds p2ry6/p2ry12.
* Sphingosine 1-phosphate binds s1pr1.
* s1pr1 activates nfatc2 group (nfatc2, nfatc1, nfatc3, nfatc4).
* nfatc2 group induces expression of hif1a/arnt.
* thbs1 binds cd36.
* cd36 indirectly activates map2k1/map2k2.
* map2k1/map2k2 phosphorylates mapk1/mapk3.
* ano6 group (ano6, ano3, ano4, ano5, ano7, ano9, 100566138 [ANO7]) changes state to Phosphatidylserine.
* calr/calr3/100557361 [CALR] binds lrp1 and c1qa.
* c1qa binds lrp1 and scarf1.
* lrp1 binds gulp1.
* scarf1 binds gulp1.
* cd24 binds 103279948 [SIGLEC10].
* 103279948 [SIGLEC10] activates ptpn6/100560131 [PTPN6] and ptpn11/100564881 [PTPN11].
* pecam1 binds pecam1.
* pecam1 activates ptpn6/100560131 [PTPN6].
* epor activates jak2.
* jak2 phosphorylates mapk1/mapk3.
* mapk1/mapk3 activates cebpb.
* cebpb induces expression of pparg.
* pparg binds rxra.
* pparg induces expression of mertk, gas6, mfge8 and cd36.
* cx3cr1 indirectly induces expression of mertk.
* adam17 group (adam17, adam10, adam9, adam8) inhibits mertk.
* megf10 binds c1qa and gulp1.
* crk/crkl activates dock1 by binding.
* rab5a/rab5b/rab5c binds tgfbrap1 group (tgfbrap1, vps8, vps11, vps16, vps18, vps33a).
* S-Adenosyl-L-methionine activates dnmt3a.
* dnmt3a indirectly inhibits dusp5 group (dusp5, dusp7, dusp8, dusp4, dusp16, dusp2).
* dusp5 group inhibits mapk1/mapk3.
* NAD+ activates sirt1.
* sirt1 activates pbx1.
* pbx1 induces expression of il10.
* c3h3orf55 changes state to L-Arginine.
* vps11 group (vps11, vps16, vps18, vps33a, vps39, vps41) binds rab7a/rab7b/100553105 [RAB7A].
* nr1h3/nr1h2 induces expression of abca1 and tgfb1.
* pla2g15 activates ppard/pparg.

## Genes
* 100565991: ubiquinol-cytochrome c reductase iron-sulfur subunit [K00411; EC 7.1.1.8]
* alox5 (100556313): arachidonate 5-lipoxygenase [K00461; EC 1.13.11.34]
* 100554079: caspase-1 [K01370; EC 3.4.22.36]
* arg2 (100553790): arginase 2 [K01476; EC 3.5.3.1]
* odc1 (100567639): ornithine decarboxylase 1 [K01581; EC 4.1.1.17]
* casp3 (100563931): caspase 3 [K02187; EC 3.4.22.56]
* panx1 (100558139): pannexin 1 [K03443]
* pros1 (100566933): protein S [K03908]
* c1qa (100556677): complement C1q subcomponent subunit A [K03986]
* cx3cr1 (100559882): CX3C chemokine receptor 1 [K04192]
* ptger2 (100565412): prostaglandin E receptor 2 [K04259]
* ptger4 (100567643): prostaglandin E receptor 4 [K04261]
* p2ry6 (100552148): P2Y purinoceptor 6 [K04272]
* s1pr1 (100557619): sphingosine 1-phosphate receptor 1 [K04288]
* p2ry12 (103278184): P2Y purinoceptor 12 [K04298]
* map2k1 (100558982): dual specificity mitogen-activated protein kinase kinase 1-like [K04368; EC 2.7.12.2]
* map2k2 (100567176): mitogen-activated protein kinase kinase 2 [K04369; EC 2.7.12.2]
* mapk1 (100555877): mitogen-activated protein kinase 1 [K04371; EC 2.7.11.24]
* mapk3 (100566699): mitogen-activated protein kinase 3 [K04371; EC 2.7.11.24]
* rac1 (100561917): ras-related C3 botulinum toxin substrate 1 (rho family, small GTP binding protein Rac1) [K04392]
* casp7 (100563813): caspase 7 [K04397; EC 3.4.22.60]
* crk (100561481): adapter molecule crk-like [K04438]
* crkl (103280514): adapter molecule crk-like [K04438]
* mapk12 (100563538): mitogen-activated protein kinase 12 [K04441; EC 2.7.11.24]
* mapk11 (100563731): mitogen-activated protein kinase 11 [K04441; EC 2.7.11.24]
* mapk13 (100567479): mitogen-activated protein kinase 13 [K04441; EC 2.7.11.24]
* mapk14 (100567676): mitogen-activated protein kinase 14 [K04441; EC 2.7.11.24]
* mapkapk2 (100562891): mitogen-activated protein kinase-activated protein kinase 2 [K04443; EC 2.7.11.1]
* nfatc1 (100565300): nuclear factor of activated T-cells 1 [K04446]
* jak2 (100552375): Janus kinase 2 [K04447; EC 2.7.10.2]
* dusp5 (100557549): dual specificity protein phosphatase [K04459; EC 3.1.3.16, 3.1.3.48]
* dusp7 (100558989): dual specificity protein phosphatase [K04459; EC 3.1.3.16, 3.1.3.48]
* dusp8 (100562331): dual specificity protein phosphatase [K04459; EC 3.1.3.16, 3.1.3.48]
* dusp4 (100563421): dual specificity protein phosphatase [K04459; EC 3.1.3.16, 3.1.3.48]
* dusp16 (100567200): dual specificity protein phosphatase [K04459; EC 3.1.3.16, 3.1.3.48]
* dusp2 (100567888): dual specificity protein phosphatase [K04459; EC 3.1.3.16, 3.1.3.48]
* ppard (100552327): peroxisome proliferator activated receptor delta [K04504]
* camk2d (100552004): calcium/calmodulin dependent protein kinase II delta [K04515; EC 2.7.11.17]
* camk2b (100554504): calcium/calmodulin dependent protein kinase II beta [K04515; EC 2.7.11.17]
* camk2g (100562492): calcium/calmodulin dependent protein kinase II gamma [K04515; EC 2.7.11.17]
* camk2a (100563784): calcium/calmodulin dependent protein kinase II alpha [K04515; EC 2.7.11.17]
* lrp1 (100552669): LDL receptor related protein 1 [K04550]
* adgrb1 (100561578): adhesion G protein-coupled receptor B1 [K04596]
* sphk1 (100553167): sphingosine kinase 1 [K04718; EC 2.7.1.91]
* sphk2 (100553460): sphingosine kinase 2 [K04718; EC 2.7.1.91]
* epor (103277735): erythropoietin receptor [K05079]
* axl (100553323): AXL receptor tyrosine kinase [K05115; EC 2.7.10.1]
* tyro3 (100563381): TYRO3 protein tyrosine kinase [K05116; EC 2.7.10.1]
* mertk (100560737): MER proto-oncogene, tyrosine kinase [K05117; EC 2.7.10.1]
* il10 (100563091): interleukin 10 [K05443]
* gas6 (100560443): growth arrest specific 6 [K05464]
* abca1 (100557081): ATP-binding cassette, subfamily A (ABC1), member 1 [K05641]
* 100560131: tyrosine-protein phosphatase non-receptor type 6 [K05697; EC 3.1.3.48]
* ptpn6 (100568003): tyrosine-protein phosphatase non-receptor type 6 [K05697; EC 3.1.3.48]
* ptk2 (100554871): protein tyrosine kinase 2 [K05725; EC 2.7.10.2]
* atp2a1 (100554310): ATPase sarcoplasmic/endoplasmic reticulum Ca2+ transporting 1 [K05853; EC 7.2.2.10]
* atp2a2 (100554752): ATPase sarcoplasmic/endoplasmic reticulum Ca2+ transporting 2 [K05853; EC 7.2.2.10]
* creb1 (100555818): cAMP responsive element binding protein 1 [K05870]
* adam17 (100563907): ADAM metallopeptidase domain 17 [K06059; EC 3.4.24.86]
* pla2g15 (100562291): phospholipase A2 group XV [K06129; EC 3.1.1.5]
* cd36 (100557499): CD36 molecule [K06259]
* cd47 (103278399): CD47 molecule [K06266]
* cd24 (103280762): CD24 antigen [K06469]
* pecam1 (103282900): platelet/endothelial cell adhesion molecule [K06471]
* itgav (100567819): integrin subunit alpha V [K06487]
* itgb3 (100560980): integrin subunit beta 3 [K06493]
* bsg (103281913): basigin [K06535]
* itgb5 (100557339): integrin subunit beta 5 [K06588]
* adam10 (100553674): ADAM metallopeptidase domain 10 [K06704; EC 3.4.24.81]
* 103279948: sialic acid binding Ig-like lectin 10 [K06749]
* adam9 (100559613): ADAM metallopeptidase domain 9 [K06834; EC 3.4.24.-]
* adam8 (100560442): ADAM metallopeptidase domain 8 [K06834; EC 3.4.24.-]
* ptpn11 (100559345): protein tyrosine phosphatase, non-receptor type 11 [K07293; EC 3.1.3.48]
* 100564881: tyrosine-protein phosphatase non-receptor type 11 [K07293; EC 3.1.3.48]
* rab14 (100553414): RAB14, member RAS oncogene family [K07881]
* rab5a (100552994): RAB5A, member RAS oncogene family [K07887]
* rab5b (100563281): RAB5B, member RAS oncogene family [K07888]
* rab5c (100566945): RAB5C, member RAS oncogene family [K07889]
* 100553105: ras-related protein Rab-7a [K07897; EC 3.6.5.2]
* rab7a (100567057): RAB7A, member RAS oncogene family [K07897; EC 3.6.5.2]
* rab7b (100564997): RAB7B, member RAS oncogene family [K07898]
* rab17 (100559111): RAB17, member RAS oncogene family [K07909]
* 100557361: calreticulin [K08057]
* calr (100560763): calreticulin [K08057]
* calr3 (103282913): calreticulin [K08057]
* slc16a1 (100557889): solute carrier family 16 member 1 [K08179]
* hif1a (100555313): hypoxia inducible factor 1 alpha subunit [K08268]
* gpr132 (100557658): G protein-coupled receptor 132 [K08426]
* rxra (100561503): retinoic acid receptor RXR-alpha [K08524]
* pparg (100557020): peroxisome proliferator activated receptor gamma [K08530]
* nr1h2 (100564928): nuclear receptor subfamily 1 group H member 2 [K08535]
* nr1h3 (100567692): nuclear receptor subfamily 1 group H member 3 [K08536]
* cpt1a (100554332): carnitine palmitoyltransferase 1A [K08765; EC 2.3.1.21]
* cpt1c (100560465): carnitine palmitoyltransferase 1C [K08765; EC 2.3.1.21]
* arnt (100565607): aryl hydrocarbon receptor nuclear translocator [K09097]
* pbx1 (100567807): PBX homeobox 1 [K09355]
* cebpb (100560183): CCAAT/enhancer binding protein beta [K10048]
* ch25h (100554078): cholesterol 25-hydroxylase-like protein [K10223; EC 1.14.99.38]
* ch25h (100568259): cholesterol 25-hydroxylase [K10223; EC 1.14.99.38]
* sirt1 (100564010): sirtuin 1 [K11411; EC 2.3.1.286]
* ptgs2 (100560130): prostaglandin-endoperoxide synthase 2 [K11987; EC 1.14.99.1]
* elmo1 (100554558): engulfment and cell motility protein 1 [K12366]
* sgk1 (100565714): serum/glucocorticoid regulated kinase 1 [K13302; EC 2.7.11.1]
* tgfb1 (100553920): transforming growth factor beta 1 [K13375]
* dock1 (100554287): dedicator of cytokinesis 1 [K13708]
* atp8a2 (100554182): ATPase phospholipid transporting 8A2 [K14802; EC 7.6.2.1]
* atp8a1 (100564127): ATPase phospholipid transporting 8A1 [K14802; EC 7.6.2.1]
* thbs1 (100552734): thrombospondin 1 [K16857]
* mfge8 (100552946): milk fat globule-EGF factor 8 protein [K17253]
* nfatc2 (100556205): nuclear factor of activated T-cells 2 [K17332]
* nfatc3 (100561893): nuclear factor of activated T-cells 3 [K17333]
* nfatc4 (100563159): nuclear factor of activated T-cells 4 [K17334]
* dnmt3a (100529107): DNA methyltransferase 3 alpha [K17398; EC 2.1.1.37]
* stab2 (100563150): stabilin-2 [K19013]
* stab1 (100559579): stabilin-1 [K19020]
* ano5 (100567373): anoctamin-5 [K19480]
* ano3 (100560667): anoctamin-3 [K19498]
* ano4 (100564852): anoctamin-4 [K19499]
* ano6 (100555469): anoctamin-6 [K19500]
* ano7 (100559646): anoctamin-7 [K19501]
* 100566138: anoctamin-7 [K19501]
* ano9 (100567832): anoctamin-9 [K19503]
* cpt1b (100551969): carnitine O-palmitoyltransferase 1, muscle isoform [K19523; EC 2.3.1.21]
* tgfbrap1 (100563597): transforming growth factor beta receptor associated protein 1 [K20177]
* vps8 (100558665): VPS8, CORVET complex subunit [K20178]
* vps11 (103282854): VPS11, CORVET/HOPS core subunit [K20179]
* vps16 (100563695): VPS16, CORVET/HOPS core subunit [K20180]
* vps18 (100554964): VPS18, CORVET/HOPS core subunit [K20181]
* vps33a (100564873): VPS33A, CORVET/HOPS core subunit [K20182]
* vps39 (100555900): VPS39, HOPS complex subunit [K20183]
* vps41 (100555276): VPS41, HOPS complex subunit [K20184]
* gulp1 (100557247): GULP, engulfment adaptor PTB domain containing 1 [K23285]
* c3h3orf55 (100566354): solute carrier family 66 (lysosomal lysine-arginine transporter), member 1 [K23678]
* megf10 (100555252): multiple EGF like domains 10 [K24068]
* scarf1 (103280433): scavenger receptor class F member 1 [K24318]
* xkr7 (100557320): XK-related protein 4/6/7 [K26811]
* xkr6 (100560486): XK-related protein 4/6/7 [K26811]
* xkr4 (103279714): XK-related protein 4/6/7 [K26811]
* xkr9 (100555793): XK-related protein 9 [K26814]
* atp11a (100558859): phospholipid-transporting ATPase [K26934; EC 7.6.2.1]
* atp11b (100562936): phospholipid-transporting ATPase [K26934; EC 7.6.2.1]
* atp11c (100566455): phospholipid-transporting ATPase [K26934; EC 7.6.2.1]
* cdc50a (100560108): cell cycle control protein 50 [K26935]
* cdc50b (100562688): cell cycle control protein 50 [K26935]
* timd4 (103279481): T-cell immunoglobulin and mucin domain-containing protein 4 [K26936]
